Flagellar assembly - Zobellia laminariae
KEGG pathway zla02040
Organism: Zobellia laminariae (Prokaryotes > Bacteria > Bacteroidota > Zobellia)
The steps and any description are KEGG's general ones. This genome's genes are matched to them by orthology.
Only part of this genome's gene assignments is listed here.
Class: Cellular Processes > Cell motility

[Genes]
- rpoN (Q5W13_11620): RNA polymerase sigma-54 factor [K03092]
